Clusters of the STRING functional association network
Organism: Bifidobacterium mongoliense DSM 21395

Transketolase or transaldolase activity, and SIS domain superfamily: BMON_0886, BMON_0055, BMON_0749, tal, pgi
D-gluconate metabolic process, and Cobalt: rpiA, BMON_0707, BMON_0336, BMON_0335, BMON_1907
Amino sugar metabolic process, and SIS domain superfamily: glmS, glmU, glmM, nagB-2, BMON_1679
N-acetylglucosamine metabolic process, and ROK family: BMON_0457, BMON_0456, BMON_0455, nagB, BMON_0453
Pentose and glucuronate interconversions, and Zinc-binding dehydrogenase: BMON_0685, BMON_1644, BMON_1645, araA, BMON_1789
LacI-type HTH domain, and Import across plasma membrane: BMON_0260, BMON_1330, BMON_1240, BMON_0846, BMON_1625, BMON_0966, BMON_0965, BMON_0964, BMON_0963, BMON_0962, BMON_0961, BMON_0960, BMON_0959, BMON_0958, BMON_1217, BMON_1760, BMON_0476, BMON_0477, BMON_0445, BMON_0440, BMON_0438, BMON_0431, BMON_0357, BMON_1652, BMON_0983, BMON_1436
LacI-type HTH domain: BMON_0260, BMON_1330, BMON_1240, BMON_0846, BMON_1625, BMON_1217, BMON_1760, BMON_0476, BMON_0477, BMON_0445, BMON_0440, BMON_0438, BMON_0431, BMON_0983, BMON_1436
LacI-type HTH domain: BMON_0260, BMON_1330, BMON_1240, BMON_1760, BMON_0476, BMON_0477, BMON_0445, BMON_0440, BMON_0438, BMON_0983
Cro/C1-type helix-turn-helix domain, and Transcriptional regulator LacI/GalR-like, sensor domain: BMON_0260, BMON_1760, BMON_0476, BMON_0477, BMON_0445
Import across plasma membrane, and Glycosyl hydrolase family 1: BMON_0962, BMON_0961, BMON_0960, BMON_0959, BMON_0958
Structural constituent of ribosome: rpmI, rplU, rplK, rplA, rplL, rplW, rplB, rplP, rpmC, rplQ, tuf, rpsP, rpsF, rpsR
rRNA-binding, and Elongation factor Tu domain 2: rplK, rplW, rplP, rpmC, rplQ, tuf, rpsF, rpsR
Mixed, incl. Transmembrane helix, and Tetratricopeptide-like helical domain superfamily: BMON_0218, BMON_0192, BMON_0191, BMON_0495, BMON_0651, BMON_1351, BMON_1324, BMON_1322, BMON_1267, BMON_1269, BMON_1270, BMON_1290, BMON_0833, BMON_0834, BMON_0835, BMON_0836, BMON_0837, BMON_0870, BMON_0871, BMON_1039, BMON_0881, BMON_0882, tpx, BMON_0891, BMON_0892, BMON_0893, BMON_0894, BMON_0903, BMON_0906, BMON_1361, BMON_0093, BMON_0092, BMON_0090, GCA_000771525_00993, BMON_0088, BMON_0087, BMON_0086, BMON_0085, BMON_0084, BMON_0083, BMON_0081, BMON_0080, BMON_0053, BMON_0051, BMON_0688, BMON_0728, BMON_0346, BMON_0343, BMON_0341, BMON_0340, BMON_1508, BMON_1515, BMON_1516, BMON_1536, BMON_1567, BMON_1498
Mixed, incl. Tetratricopeptide-like helical domain superfamily, and Signal: BMON_0218, BMON_0192, BMON_0191, BMON_0495, BMON_0651, BMON_1351, BMON_1324, BMON_1322, BMON_1267, BMON_1269, BMON_1270, BMON_1290, BMON_0833, BMON_0834, BMON_0835, BMON_0836, BMON_0837, BMON_0870, BMON_0871, BMON_1039, BMON_0891, BMON_0892, BMON_0893, BMON_0894, BMON_0903, BMON_0906, BMON_1361, BMON_0053, BMON_0051, BMON_0688, BMON_0728, BMON_0346, BMON_0343, BMON_0341, BMON_0340, BMON_1508, BMON_1515, BMON_1516, BMON_1536, BMON_1567, BMON_1498
Mostly uncharacterized, incl. CHAP domain, and Cell division site: BMON_0218, BMON_0192, BMON_0191, BMON_0495, BMON_0651, BMON_1351, BMON_1324, BMON_1322, BMON_1267, BMON_1269, BMON_1270, BMON_1290, BMON_0833, BMON_0834, BMON_0835, BMON_0836, BMON_0837, BMON_1039, BMON_0903, BMON_0906, BMON_1361, BMON_0053, BMON_0051, BMON_0688, BMON_0728, BMON_0346, BMON_0343, BMON_0341, BMON_0340, BMON_1508, BMON_1536, BMON_1498
Mostly uncharacterized, incl. CHAP domain, and Cell division site: BMON_0218, BMON_0192, BMON_0191, BMON_0495, BMON_0651, BMON_1351, BMON_1267, BMON_1269, BMON_1270, BMON_1290, BMON_1039, BMON_0903, BMON_0906, BMON_1361, BMON_0053, BMON_0051, BMON_0688, BMON_0728, BMON_0343, BMON_0341, BMON_0340, BMON_1508, BMON_1536, BMON_1498
Mostly uncharacterized, incl. CHAP domain, and G5 domain: BMON_0218, BMON_0192, BMON_0191, BMON_1351, BMON_1267, BMON_1269, BMON_1039, BMON_0903, BMON_1361, BMON_0053, BMON_0051, BMON_0688, BMON_0728, BMON_0343, BMON_0341, BMON_0340, BMON_1508, BMON_1536, BMON_1498
Mixed, incl. CHAP domain, and PAP2 superfamily: BMON_0218, BMON_0192, BMON_0191, BMON_1351, BMON_0903, BMON_1361, BMON_0053, BMON_0051, BMON_0688, BMON_0728, BMON_1508, BMON_1536, BMON_1498
Mixed, incl. CHAP domain, and Pentose transmembrane transport: BMON_0218, BMON_0903, BMON_0053, BMON_0051, BMON_0688, BMON_1536
Mixed, incl. CHAP domain, and Lipoprotein: BMON_0192, BMON_0191, BMON_1351, BMON_1361, BMON_0728
Cell division site, and Chlorocyclohexane and chlorobenzene degradation: BMON_0495, BMON_0651, BMON_1270, BMON_1290, BMON_0906
Mixed, incl. ER-Phagosome pathway, and Lipid catabolic process: BMON_1324, BMON_1322, BMON_0833, BMON_0834, BMON_0835, BMON_0836, BMON_0837, BMON_0346
Mixed, incl. GtrA-like protein, and Protein of unknown function DUF6020: BMON_0870, BMON_0871, BMON_1515, BMON_1516, BMON_1567
Mixed, incl. Von Willebrand factor (vWF) type A domain, and Basal transcription factors: BMON_0093, BMON_0092, BMON_0090, GCA_000771525_00993, BMON_0088, BMON_0087, BMON_0086, BMON_0085, BMON_0084, BMON_0083, BMON_0081, BMON_0080
Von Willebrand factor (vWF) type A domain, and Porphyrin and chlorophyll metabolism: BMON_0088, BMON_0087, BMON_0086, BMON_0085, BMON_0084, BMON_0083
Mixed, incl. Carboxypeptidase, and Glycosyltransferase like family 2: BMON_0940, BMON_0941, BMON_0942, BMON_0943, BMON_0944, BMON_0945, tilS, BMON_0947, BMON_0950, BMON_0951
Mixed, incl. Carboxypeptidase, and Tetrahydrofolate biosynthetic process: BMON_0945, tilS, BMON_0947, BMON_0950, BMON_0951
Large ribosomal subunit, and Structural constituent of ribosome: rpmI, rplU, rplA, rplL, rplB, rpsP
Mostly uncharacterized, incl. Nucleic acid-binding, OB-fold, and Transcription factor WhiB: whiB, whiB-2, BMON_0555, BMON_0556, BMON_0588, BMON_0589, BMON_0590, BMON_0591, BMON_0592, BMON_1358, BMON_1355, BMON_1244, BMON_1247, BMON_1282, BMON_1283, BMON_1285, BMON_1287, BMON_1288, BMON_0161, BMON_1410, nucS, BMON_1371, BMON_0104, BMON_0073, BMON_0072, BMON_0069, BMON_0035, BMON_0033, BMON_0686, BMON_0715, BMON_1518, BMON_0999, BMON_1484, BMON_1483, rsmI, BMON_1448
Mixed, incl. Nucleic acid-binding, OB-fold, and Transcription factor WhiB: whiB, whiB-2, BMON_0555, BMON_0556, BMON_0588, BMON_0589, BMON_0590, BMON_0591, BMON_0592, BMON_1244, BMON_1247, BMON_1282, BMON_1283, BMON_1285, BMON_0161, nucS, BMON_1371, BMON_0104, BMON_0073, BMON_0072, BMON_0069, BMON_0035, BMON_0033, BMON_0686, BMON_0715, BMON_1518, BMON_0999
Mixed, incl. Transcription factor WhiB, and Single-stranded DNA-binding protein: whiB, whiB-2, BMON_0555, BMON_0556, BMON_1244, BMON_1247, BMON_1282, BMON_1283, BMON_1285, BMON_0161, nucS, BMON_1371, BMON_0104, BMON_0069, BMON_0035, BMON_0033, BMON_0686, BMON_0715, BMON_1518, BMON_0999
Mixed, incl. Transcription factor WhiB, and Single-stranded DNA-binding protein: whiB, whiB-2, BMON_0555, BMON_0556, BMON_1247, BMON_0161, nucS, BMON_1371, BMON_0104, BMON_0069, BMON_0035, BMON_0033, BMON_0715, BMON_1518, BMON_0999
Transcription factor WhiB, and MerR-type HTH domain: whiB, whiB-2, nucS, BMON_0715, BMON_1518
Mixed, incl. Response to host, and Cell cycle process: BMON_1247, BMON_0069, BMON_0035, BMON_0033, BMON_0999
Mixed, incl. Calcium ion transport, and Methyltransferase small domain: BMON_0588, BMON_0589, BMON_0590, BMON_0591, BMON_0592
Protein kinase-like domain superfamily, and NUDIX hydrolase, conserved site: BMON_1287, BMON_1288, BMON_1410, BMON_1484, BMON_1483
Mixed, incl. Secretion, and Two-component system: BMON_1492, BMON_1491, BMON_1490, BMON_1489, BMON_1488, BMON_1487, BMON_1486
Mixed, incl. Fido domain, and Restriction endonuclease type II-like: BMON_0522, BMON_0581, BMON_0586, BMON_1301, BMON_0840, BMON_0922, BMON_0934, BMON_0935, BMON_1615, BMON_0037, BMON_0394, BMON_0293, BMON_1517, BMON_1519, BMON_1553, BMON_1588, BMON_1190
Mixed, incl. Restriction endonuclease type II-like, and Membrane transport protein: BMON_0522, BMON_0581, BMON_0586, BMON_1301, BMON_0840, BMON_0922, BMON_1615, BMON_0037, BMON_0394, BMON_1553, BMON_1588, BMON_1190
Mixed, incl. Acid phosphatase homologues, and Fido domain: BMON_0522, BMON_0581, BMON_0840, BMON_1553, BMON_1190
